# Inositol phosphate metabolism - Shewanella carassii
KEGG pathway scaa00562
Organism: Shewanella carassii (Prokaryotes > Bacteria > other Gammaproteobacteria > Shewanella)
Genes are placed on KEGG's reference pathway by orthology. The organism may not use every step.
Only part of this genome's gene assignments is listed here.
Class: Metabolism > Carbohydrate metabolism

Reactions
1D-myo-Inositol 3-phosphate => myo-Inositol. 1D-myo-Inositol 3-phosphate + H2O <=> myo-Inositol + Orthophosphate (R01187, EC 3.1.3.25). Catalysed by myo-inositol-1(or 4)-monophosphatase: suhB (TUM17387_14960).
Inositol 1-phosphate => myo-Inositol. Inositol 1-phosphate + H2O <=> myo-Inositol + Orthophosphate (R01185, EC 3.1.3.25). Catalysed by myo-inositol-1(or 4)-monophosphatase: suhB.
3-Oxopropanoate => Acetyl-CoA. 3-Oxopropanoate + CoA + NAD+ <=> Acetyl-CoA + CO2 + NADH + H+ (R00705, EC 1.2.1.18, 1.2.1.27). Catalysed by malonate-semialdehyde dehydrogenase (acetylating) / methylmalonate-semialdehyde dehydrogenase: ivdB (TUM17387_25890), mmsA-1 (TUM17387_29400).
3-Oxopropanoate => Acetyl-CoA. 3-Oxopropanoate + CoA + NADP+ <=> Acetyl-CoA + CO2 + NADPH + H+ (R00706, EC 1.2.1.18). Catalysed by malonate-semialdehyde dehydrogenase (acetylating) / methylmalonate-semialdehyde dehydrogenase: ivdB, mmsA-1.
Glycerone phosphate => D-Glyceraldehyde 3-phosphate. D-Glyceraldehyde 3-phosphate <=> Glycerone phosphate (R01015, EC 5.3.1.1). Catalysed by triosephosphate isomerase (TIM): tpiA (TUM17387_28920).
myo-Inositol 4-phosphate => myo-Inositol. myo-Inositol 4-phosphate + H2O <=> myo-Inositol + Orthophosphate (R01186, EC 3.1.3.25). Catalysed by myo-inositol-1(or 4)-monophosphatase: suhB.
